Hexose metabolism in Kitasatospora aureofaciens

Class: Carbohydrate metabolism. Proteins placed by automatic annotation (unreviewed entries).

Member: aldose 1-epimerase (EC 5.1.3.3). Genes: HS99_0024815 (A0A1E7NAY5), HS99_0019975 (A0A1E7NCZ8), HS99_0002940 (A0A1E7NGM6)
  alpha-D-glucose = beta-D-glucose [RHEA:10264]
